Organism: Arabidopsis halleri
Source: AhalleriCyc enzyme list, placed on PMN pathways by enzyme name (computationally predicted pathway/genome database)

Reaction steps:
1. UDP-α-D-glucose + sulfite + H+ => UDP-α-D-sulfoquinovopyranose + H2O (EC 3.13.1.1)
   enzyme: UDP-sulfoquinovose synthase, encoded by Ah7G06390
2. UDP-α-D-sulfoquinovopyranose + a 1,2-diacyl-sn-glycerol => a 1,2-diacyl-3-(6-sulfo-α-D-quinovosyl)-sn-glycerol + UDP + H+ (EC 2.4.1)
   enzyme: sulfoquinovosyldiacylglycerol synthase, encoded by Ah6G00780

Genes (2): Ah7G06390, Ah6G00780

The pathway described above is: sulfoquinovosyl diacylglycerol biosynthesis

Identifier: PWYQT-4427
Synonyms: SQDG biosynthesis
Pathway class: Fatty Acid and Lipid Biosynthesis
Evidence in the reference record: computational

Summary (from the reference record of this pathway):
Photosynthetic membranes, such as plant chloroplast membranes, need a certain amount of anionic lipids for their proper function. These anionic lipids can be either provided as phospholipids (i.e. phosphatidylglycerol) or sulfolipids (i.e. sulfoquinovosyldiacylglycerol or SQDG). SQDG is also classified as a glycolipid. However the characteristic structure of SQDG is the unique head group constituent sulfoquinovose, which is a derivative of glucose where 6-hydroxy is replaced by sulfonate. The synthesis of SQDG is not crucial under normal growth condition. It only becomes important when phosphate is limited[PMID 9465123]. Under such conditions, the increase of SQDG levels compensates the decrease of phospholipids and ensures a constant proportion of anionic lipids in chloroplast membranes [PMID 14675442].
